L-homocysteine biosynthesis in Planktothrix rubescens CCAP 1459/22

Class: Amino-acid biosynthesis. Proteins placed by automatic annotation (unreviewed entries).

Sub-pathway: L-homocysteine from S-adenosyl-L-homocysteine
Step 1 of 1: adenosylhomocysteinase (EC 3.13.2.1). Genes: ahcY (PLAN_40622, A0A6J7ZNT9)
  S-adenosyl-L-homocysteine + H2O = L-homocysteine + adenosine [RHEA:21708]
